Solute transport > carrier-mediated transport > CDF superfamily
Eucalyptus grandis, MapMan bin assignment (PLAZA 5.0)

Identifier: 24.2.9
Parent bin: Solute transport > carrier-mediated transport
Child terms with annotated genes: Solute transport > carrier-mediated transport > CDF superfamily > CaCA family (25); Solute transport > carrier-mediated transport > CDF superfamily > CDF family (21)

Solute transport > carrier-mediated transport > CDF superfamily > CaCA family (25):
LOC104423254, Eucgr.L03257, LOC104436404, Eucgr.F01188, Eucgr.F01193, LOC104446874, LOC104446873, Eucgr.L03542, LOC104443324, LOC104441166, LOC104432649, LOC104450941, Eucgr.L01893, LOC104451525, LOC104418515, LOC104448506, LOC104426769, LOC104448505, Eucgr.K03488, LOC104428538, LOC104423828, LOC104446871, LOC104443315, LOC104430086, LOC104448503

Solute transport > carrier-mediated transport > CDF superfamily > CDF family (21):
LOC104451038, LOC104441588, LOC104422265, LOC104426734, LOC104445882, LOC104454262, LOC104450685, LOC104451036, LOC104443084, Eucgr.E01087, LOC104421855, LOC104444130, Eucgr.E01084, LOC104425505, LOC104444133, LOC104433799, LOC104432686, LOC104451035, Eucgr.E01089, LOC104444138, Eucgr.D01642
